# Terpenoid backbone biosynthesis - Pontivivens nitratireducens
KEGG pathway mon00900
Organism: Pontivivens nitratireducens (Prokaryotes > Bacteria > Alphaproteobacteria > Pontivivens)
Genes are placed on KEGG's reference pathway by orthology. The organism may not use every step.
Class: Metabolism > Metabolism of terpenoids and polyketides

[C5 isoprenoid biosynthesis, non-mevalonate pathway (module M00096, partly present)]
1) D-Glyceraldehyde 3-phosphate + Pyruvate <=> 1-Deoxy-D-xylulose 5-phosphate. Pyruvate + D-Glyceraldehyde 3-phosphate <=> 1-Deoxy-D-xylulose 5-phosphate + CO2 (R05636, EC 2.2.1.7). Catalysed by 1-deoxy-D-xylulose-5-phosphate synthase: dxs (G8E03_05070).
2) 1-Deoxy-D-xylulose 5-phosphate => 2-C-Methyl-D-erythritol 4-phosphate. 2-C-Methyl-D-erythritol 4-phosphate + NADP+ <=> 1-Deoxy-D-xylulose 5-phosphate + NADPH + H+ (R05688, EC 1.1.1.267). Catalysed by 1-deoxy-D-xylulose-5-phosphate reductoisomerase: G8E03_10895.
3) 2-C-Methyl-D-erythritol 4-phosphate => 4-(Cytidine 5'-diphospho)-2-C-methyl-D-erythritol. 2-C-Methyl-D-erythritol 4-phosphate + CTP <=> 4-(Cytidine 5'-diphospho)-2-C-methyl-D-erythritol + Diphosphate (R05633, EC 2.7.7.60). Catalysed by 2-C-methyl-D-erythritol 4-phosphate cytidylyltransferase / 2-C-methyl-D-erythritol 2,4-cyclodiphosphate synthase: G8E03_10535.
4) 4-(Cytidine 5'-diphospho)-2-C-methyl-D-erythritol => 2-Phospho-4-(cytidine 5'-diphospho)-2-C-methyl-D-erythritol. Reaction R05634. No gene is listed for this step.
5) 2-Phospho-4-(cytidine 5'-diphospho)-2-C-methyl-D-erythritol => 2-C-Methyl-D-erythritol 2,4-cyclodiphosphate. 2-Phospho-4-(cytidine 5'-diphospho)-2-C-methyl-D-erythritol <=> 2-C-Methyl-D-erythritol 2,4-cyclodiphosphate + CMP (R05637, EC 4.6.1.12). Catalysed by 2-C-methyl-D-erythritol 4-phosphate cytidylyltransferase / 2-C-methyl-D-erythritol 2,4-cyclodiphosphate synthase: G8E03_10535.
6) 2-C-Methyl-D-erythritol 2,4-cyclodiphosphate => 1-Hydroxy-2-methyl-2-butenyl 4-diphosphate. 2-C-Methyl-D-erythritol 2,4-cyclodiphosphate + 2 Reduced ferredoxin <=> 1-Hydroxy-2-methyl-2-butenyl 4-diphosphate + H2O + 2 Oxidized ferredoxin (R08689, EC 1.17.7.1). Catalysed by (E)-4-hydroxy-3-methylbut-2-enyl-diphosphate synthase: ispG (G8E03_10640). Alternatively: 1-Hydroxy-2-methyl-2-butenyl 4-diphosphate + H2O + Oxidized flavodoxin <=> 2-C-Methyl-D-erythritol 2,4-cyclodiphosphate + Reduced flavodoxin (R10859, EC 1.17.7.3). Catalysed by (E)-4-hydroxy-3-methylbut-2-enyl-diphosphate synthase: ispG.
7) 1-Hydroxy-2-methyl-2-butenyl 4-diphosphate => Isopentenyl diphosphate. 1-Hydroxy-2-methyl-2-butenyl 4-diphosphate + 2 Reduced ferredoxin + 2 H+ <=> Isopentenyl diphosphate + 2 Oxidized ferredoxin + H2O (R05884, EC 1.17.7.4). Catalysed by 4-hydroxy-3-methylbut-2-en-1-yl diphosphate reductase: ispH (G8E03_13730).
8) Isopentenyl diphosphate <=> Dimethylallyl diphosphate. Reaction R01123. No gene is listed for this step.

[C10-C20 isoprenoid biosynthesis, bacteria (module M00364, partly present)]
1) Dimethylallyl diphosphate + Isopentenyl diphosphate => Geranyl diphosphate. Dimethylallyl diphosphate + Isopentenyl diphosphate <=> Diphosphate + Geranyl diphosphate (R01658, EC 2.5.1.1). Catalysed by farnesyl diphosphate synthase: G8E03_05075.
2) Geranyl diphosphate + Isopentenyl diphosphate => trans,trans-Farnesyl diphosphate. Geranyl diphosphate + Isopentenyl diphosphate <=> Diphosphate + trans,trans-Farnesyl diphosphate (R02003, EC 2.5.1.10). Catalysed by farnesyl diphosphate synthase: G8E03_05075.
3) trans,trans-Farnesyl diphosphate + Isopentenyl diphosphate => Geranylgeranyl diphosphate. Reaction R02061. No gene is listed for this step.

[Further reactions]
- Acetyl-CoA <=> Acetoacetyl-CoA. 2 Acetyl-CoA <=> CoA + Acetoacetyl-CoA (R00238, EC 2.3.1.16, 2.3.1.9). Catalysed by acetyl-CoA C-acetyltransferase: G8E03_03490, G8E03_06145, G8E03_06295, G8E03_09300; acetyl-CoA acyltransferase: G8E03_05540, G8E03_12920.
- 1-Hydroxy-2-methyl-2-butenyl 4-diphosphate => Dimethylallyl diphosphate. Dimethylallyl diphosphate + 2 Oxidized ferredoxin + H2O <=> 1-Hydroxy-2-methyl-2-butenyl 4-diphosphate + 2 Reduced ferredoxin + 2 H+ (R08210, EC 1.17.7.4). Catalysed by 4-hydroxy-3-methylbut-2-en-1-yl diphosphate reductase: ispH.
- trans,trans-Farnesyl diphosphate => di-trans,poly-cis-Undecaprenyl diphosphate. trans,trans-Farnesyl diphosphate + 8 Isopentenyl diphosphate <=> di-trans,poly-cis-Undecaprenyl diphosphate + 8 Diphosphate (R06447, EC 2.5.1.31). Catalysed by undecaprenyl diphosphate synthase: uppS (G8E03_10905).
- trans,trans-Farnesyl diphosphate => all-trans-Octaprenyl diphosphate. trans,trans-Farnesyl diphosphate + 5 Isopentenyl diphosphate <=> all-trans-Octaprenyl diphosphate + 5 Diphosphate (R09248, EC 2.5.1.90). Catalysed by octaprenyl-diphosphate synthase: G8E03_06110.
